Quorum sensing - Paenibacillus roseipurpureus
KEGG pathway proo02024
Organism: Paenibacillus roseipurpureus (Prokaryotes > Bacteria > Bacilli > Paenibacillus)
Genes are placed on KEGG's reference pathway by orthology. The organism may not use every step.
Class: Cellular Processes > Cellular community - prokaryotes

Genes:
  hfq (MJB10_14230): (GenBank) RNA chaperone Hfq [K03666]
  trpE (MJB10_15000): (GenBank) anthranilate synthase component I [K01657; EC 4.1.3.27]
  MJB10_13790: long-chain fatty acid--CoA ligase [K01897; EC 6.2.1.3]
  MJB10_02295: Crp/Fnr family transcriptional regulator [K10914]
  MJB10_06935: Crp/Fnr family transcriptional regulator [K10914]
  ribD (MJB10_15335): (GenBank) bifunctional diaminohydroxyphosphoribosylaminopyrimidine deaminase/5-amino-6-(5-phosphoribosylamino)uracil reductase RibD [K11752; EC 3.5.4.26, 1.1.1.193]
  MJB10_10130: peptide ABC transporter substrate-binding protein [K15580]
  MJB10_12020: ABC transporter substrate-binding protein [K15580]
  MJB10_10135: ABC transporter permease [K15581]
  MJB10_10145: ABC transporter ATP-binding protein [K15583]
  MJB10_10150: ATP-binding cassette domain-containing protein [K10823]
  MJB10_18525: ABC transporter substrate-binding protein [K02035]
  MJB10_18520: ABC transporter permease [K02033]
  MJB10_25330: ABC transporter permease subunit [K02033]
  MJB10_18515: ABC transporter permease [K02034]
  MJB10_25325: ABC transporter permease subunit [K02034]
  MJB10_08480: ABC transporter ATP-binding protein [K02031]
  MJB10_18510: ABC transporter ATP-binding protein [K02031]
  MJB10_08485: dipeptide ABC transporter ATP-binding protein [K02032]
  yidC (MJB10_26610): (GenBank) membrane protein insertase YidC [K03217]
  MJB10_02680: polyprenyl synthetase family protein [K02251]
  MJB10_02670: histidine kinase [K07680; EC 2.7.13.3]
  secD (MJB10_07195): (GenBank) protein translocase subunit SecD [K12257]
  secE (MJB10_25045): (GenBank) preprotein translocase subunit SecE [K03073]
  secG (MJB10_01425): (GenBank) preprotein translocase subunit SecG [K03075]
  secY (MJB10_24870): (GenBank) preprotein translocase subunit SecY [K03076]
  yajC (MJB10_07160): (GenBank) preprotein translocase subunit YajC [K03210]
  secA (MJB10_00620): (GenBank) preprotein translocase subunit SecA [K03070; EC 7.4.2.8]
  ftsY (MJB10_11160): (GenBank) signal recognition particle-docking protein FtsY [K03110]
  ffh (MJB10_11170): (GenBank) signal recognition particle protein [K03106; EC 3.6.5.4]
  MJB10_00515: response regulator transcription factor [K07692]
  MJB10_25240: response regulator [K02490]
